L-methionine biosynthesis via de novo pathway in Clostridium botulinum A str. Hall

Class: Amino-acid biosynthesis. Proteins placed by automatic annotation (unreviewed entries).

Sub-pathway: L-homoserine from L-aspartate
Step 1 of 3: aspartate kinase (EC 2.7.2.4). Genes: lysC (CBO1640, A5I2B0), CBO2410 (A5I4I4), lysC (CBO3337, A5I761)
  L-aspartate + ATP = 4-phospho-L-aspartate + ADP [RHEA:23776]
Step 2 of 3: aspartate-semialdehyde dehydrogenase (EC 1.2.1.11). Genes: asd (CBO3151, A5I6N1)
  L-aspartate 4-semialdehyde + phosphate + NADP(+) = 4-phospho-L-aspartate + NADPH + H(+) [RHEA:24284]
Step 3 of 3: homoserine dehydrogenase (EC 1.1.1.3). Genes: hom (CBO1641, A5I2B1), hom (CBO1875, A5I2Z9)
  L-homoserine + NADP(+) = L-aspartate 4-semialdehyde + NADPH + H(+) [RHEA:15761]

Sub-pathway: L-methionine from L-homocysteine (MetH route)
Step 1 of 1: methionine synthase (EC 2.1.1.13). Genes: metH (CBO1623, A5I293)
  (6S)-5-methyl-5,6,7,8-tetrahydrofolate + L-homocysteine = (6S)-5,6,7,8-tetrahydrofolate + L-methionine [RHEA:11172]

Sub-pathway: O-acetyl-L-homoserine from L-homoserine
Step 1 of 1: homoserine O-acetyltransferase (EC 2.3.1.31). Genes: metA (CBO1874, A5I2Z8)
  L-homoserine + acetyl-CoA = O-acetyl-L-homoserine + CoA [RHEA:13701]
